Pathway: Base excision repair - Mandrillus leucophaeus (drill)
KEGG pathway mleu03410
Organism: Mandrillus leucophaeus (drill) (Eukaryotes > Animals > Mammals > Primates)
Derived from the reference map by orthology, which does not show that the pathway is active here.
Class: Genetic Information Processing > Replication and repair

Base excision repair (BER) is the predominant DNA damage repair pathway for the processing of small base lesions, derived from oxidation and alkylation damages. BER is normally defined as DNA repair initiated by lesion-specific DNA glycosylases and completed by either of the two sub-pathways: short-patch BER where only one nucleotide is replaced and long-patch BER where 2-13 nucleotides are replaced. Each sub-pathway of BER relies on the formation of protein complexes that assemble at the site of the DNA lesion and facilitate repair in a coordinated fashion. This process of complex formation appears to provide an increase in specificity and efficiency to the BER pathway, thereby facilitating the maintenance of genome integrity by preventing the accumulation of highly toxic repair intermediates.

Genes:
  POLE (105541272): DNA polymerase epsilon subunit 1 [K02324; EC 2.7.7.7]
  POLE3 (105552751): DNA polymerase epsilon subunit 3 [K02326; EC 2.7.7.7]
  POLD1 (105528958): DNA polymerase delta subunit 1 [K02327; EC 2.7.7.7]
  POLD2 (105541941): DNA polymerase delta subunit 2 [K02328]
  105554915: DNA polymerase beta [K02330; EC 2.7.7.7, 4.2.99.-]
  POLG (105544061): DNA polymerase gamma 1 [K02332; EC 2.7.7.7]
  POLG2 (105551740): DNA polymerase gamma 2 [K02333]
  POLD3 (105551042): DNA polymerase delta subunit 3 [K03504]
  POLD4 (105544462): DNA polymerase delta subunit 4 [K03505]
  POLE4 (105544648): DNA polymerase epsilon subunit 4 [K03506; EC 2.7.7.7]
  POLL (105537766): DNA polymerase lambda [K03512; EC 2.7.7.7, 4.2.99.-]
  MUTYH (105555099): A/G-specific adenine glycosylase [K03575; EC 3.2.2.31]
  UNG (105536257): uracil-DNA glycosylase [K03648; EC 3.2.2.27]
  MPG (105529679): DNA-3-methyladenine glycosylase [K03652; EC 3.2.2.21]
  OGG1 (105552829): N-glycosylase/DNA lyase [K03660; EC 3.2.2.-, 4.2.99.18]
  FEN1 (105549023): flap endonuclease 1 [K04799; EC 3.1.-.-]
  PCNA (105536043): proliferating cell nuclear antigen [K04802]
  PARG (105547384): poly(ADP-ribose) glycohydrolase [K07759; EC 3.2.1.143]
  PNKP (105529014): bifunctional polynucleotide phosphatase/kinase [K08073; EC 3.1.3.32, 2.7.1.78]
  105554106: endonuclease VIII-like 1 [K10567; EC 3.2.2.-, 4.2.99.18]
  NEIL2 (105532585): endonuclease VIII-like 2 [K10568; EC 3.2.2.-, 4.2.99.18]
  NEIL3 (105543585): endonuclease VIII-like 3 [K10569; EC 3.2.2.-, 4.2.99.18]
  LIG1 (105531928): DNA ligase 1 [K10747; EC 6.5.1.1, 6.5.1.6, 6.5.1.7]
  RFC1 (105542144): replication factor C subunit 1 [K10754]
  RFC4 (105527867): replication factor C subunit 4 [K10755]
  RFC2 (105550329): replication factor C subunit 2 isoform X1 [K10755]
  RFC5 (105527910): replication factor C subunit 5 [K10756]
  RFC3 (105552233): replication factor C subunit 3 [K10756]
  APEX1 (105536723): AP endonuclease 1 [K10771; EC 3.1.11.2]
  NTHL1 (105529794): endonuclease III [K10773; EC 3.2.2.-, 4.2.99.18]
  LIG3 (105530855): DNA ligase 3 [K10776; EC 6.5.1.1]
  PARP2 (105536719): poly [ADP-ribose] polymerase 2 isoform X1 [K10798, K28005; EC 2.4.2.-, 2.4.2.30]
  PARP3 (105544029): poly [ADP-ribose] polymerase 3 isoform X1 [K10798; EC 2.4.2.-]
  PARP4 (105553791): poly [ADP-ribose] polymerase 4 [K10798; EC 2.4.2.-]
  SMUG1 (105548547): single-strand selective monofunctional uracil DNA glycosylase [K10800; EC 3.2.2.-]
  MBD4 (105555322): methyl-CpG-binding domain protein 4 isoform X1 [K10801; EC 3.2.2.-]
  105528029: high mobility group protein B1-like [K10802]
  HMGB1 (105530330): high mobility group protein B1 isoform X1 [K10802]
  XRCC1 (105552154): DNA-repair protein XRCC1 [K10803]
  TDP1 (105535284): tyrosyl-DNA phosphodiesterase 1 [K10862; EC 3.1.4.-]
  APTX (105539640): aprataxin [K10863; EC 3.6.1.70, 3.6.1.71, 3.6.1.72]
  ADPRS (105545934): poly(ADP-ribose) glycohydrolase ARH3 [K11687; EC 3.2.1.143]
  TDG (105536205): thymine-DNA glycosylase [K20813; EC 3.2.2.29]
  PARP1 (105552341): poly [ADP-ribose] polymerase 1 [K24070; EC 2.4.2.30]
